Organism: Chara braunii
Source: MapMan bin assignment (PLAZA 5.0)

Genes assigned to this bin (2):
- CBR_g3032
- CBR_g45648

MapMan bin: RNA biosynthesis > RNA polymerase II-dependent transcription > transcription initiation > TFIIh basal transcription factor complex > CAK kinase module > scaffolding component TFB3
Identifier: 15.3.3.5.2.3
Parent bin: RNA biosynthesis > RNA polymerase II-dependent transcription > transcription initiation > TFIIh basal transcription factor complex > CAK kinase module
